Coenzyme metabolism > tetrahydrofolate metabolism > tetrahydrofolate (THF) interconversions > 5,10-methenyl-THF synthetase
Acer truncatum, MapMan bin assignment (PLAZA 5.0)

Identifier: 7.5.7.3
Parent bin: Coenzyme metabolism > tetrahydrofolate metabolism > tetrahydrofolate (THF) interconversions

Genes assigned to this bin (1):
- Atru.chr13.2063_Atru.chr13.2062
